A KEGG organism pathway
Organism: Streptomyces venezuelae (Prokaryotes > Bacteria > Actinomycetota > Streptomyces)
Projected from a reference pathway through KEGG orthologs, so not all of it need apply to this organism.

## Reaction sequence 1
Step 1: Sulfate <=> Adenylyl sulfate. ATP + Sulfate <=> Diphosphate + Adenylyl sulfate (R00529, EC 2.7.7.4). Catalysed by sulfate adenylyltransferase subunit 1: SVEN_5914; sulfate adenylyltransferase subunit 2: SVEN_5915.
Step 2: Adenylyl sulfate => 3'-Phosphoadenylyl sulfate. ATP + Adenylyl sulfate <=> ADP + 3'-Phosphoadenylyl sulfate (R00509, EC 2.7.1.25). Catalysed by adenylylsulfate kinase: SVEN_5916.
Step 3: 3'-Phosphoadenylyl sulfate => Sulfite. Thioredoxin + 3'-Phosphoadenylyl sulfate <=> Thioredoxin disulfide + Sulfite + Adenosine 3',5'-bisphosphate (R02021, EC 1.8.4.8). Catalysed by phosphoadenosine phosphosulfate reductase: Phosphoadenylyl-sulfate reductase (SVEN_5917).
Step 4: Sulfite <=> Hydrogen sulfide. Hydrogen sulfide + 3 NADP+ + 3 H2O <=> Sulfite + 3 NADPH + 3 H+ (R00858, EC 1.8.1.2). Catalysed by sulfite reductase (NADPH) flavoprotein alpha-component: SVEN_7089. Alternatively: Hydrogen sulfide + 6 Oxidized ferredoxin + 3 H2O <=> Sulfite + 6 Reduced ferredoxin + 6 H+ (R00859, EC 1.8.7.1). Catalysed by sulfite reductase (ferredoxin): SVEN_5919.

## Further reactions
O-Succinyl-L-homoserine + Hydrogen sulfide => Succinate + L-Homocysteine. O-Succinyl-L-homoserine + Hydrogen sulfide <=> L-Homocysteine + Succinate (R01288, EC 2.5.1.48). Catalysed by cystathionine gamma-synthase: SVEN_4613.
L-Homocysteine => Hydrogen sulfide. L-Homocysteine + H2O <=> Hydrogen sulfide + Ammonia + 2-Oxobutanoate (R01283, EC 4.4.1.2). Catalysed by cystathionine gamma-lyase / homocysteine desulfhydrase: SVEN_3489, SVEN_6204.
Thiosulfate => Sulfite. Thiosulfate + Cyanide ion <=> Sulfite + Thiocyanate (R01931, EC 2.8.1.1). Catalysed by thiosulfate/3-mercaptopyruvate sulfurtransferase: SVEN_3922, SVEN_5528, SVEN_6009.
Alkanesulfonate => Sulfite. Alkanesulfonate + Reduced FMN + Oxygen <=> Aldehyde + FMN + Sulfite + H2O (R07210, EC 1.14.14.5). Catalysed by FMN reductase: SVEN_3530, SVEN_6760; alkanesulfonate monooxygenase: SVEN_0782.
Methanesulfonic acid => Sulfite. Methanesulfonic acid + Reduced FMN + Oxygen <=> FMN + Sulfite + H2O + Formaldehyde (R10206, EC 1.14.14.34, 1.14.14.5). Catalysed by FMN reductase: SVEN_3530, SVEN_6760; alkanesulfonate monooxygenase: SVEN_0782.

## Other genes on the map
SVEN_0781: Alkanesulfonates-binding protein [K15553]
SVEN_5913: ABC-type probable sulfate transporter,periplasmic binding protein [K15553]
SVEN_7016: ATP transporter periplasmic binding protein [K15553]
SVEN_0779: Alkanesulfonates transport system permease protein [K15554]
SVEN_5911: ABC-type probable sulfate transporter, permease protein [K15554]
SVEN_7015: ABC transporter permease [K15554]
SVEN_0780: Alkanesulfonates ABC transporter ATP-binding protein or Sulfonate ABC transporter, ATP-binding subunit SsuB [K15555; EC 7.6.2.14]
SVEN_5912: ABC-type probable sulfate transporter, ATPase component [K15555; EC 7.6.2.14]
SVEN_7014: probable ATP-binding component of ABC transporter [K15555; EC 7.6.2.14]

The pathway described above: Sulfur metabolism - Streptomyces venezuelae
KEGG pathway sve00920
Class: Metabolism > Energy metabolism

Sulfur is an essential element for life and the metabolism of organic sulfur compounds plays an important role in the global sulfur cycle. Sulfur occurs in various oxidation states ranging from +6 in sulfate to -2 in sulfide (H2S). Sulfate reduction can occur in both an energy consuming assimilatory pathway and an energy producing dissimilatory pathway. The assimilatory pathway, which is found in a wide range of organisms, produces reduced sulfur compounds for the biosynthesis of S-containing amino acids and does not lead to direct excretion of sulfide. In the dissimilatory pathway, which is restricted to obligatory anaerobic bacterial and archaeal lineages, sulfate (or sulfur) is the terminal electron acceptor of the respiratory chain producing large quantities of inorganic sulfide. Both pathways start from the activation of sulfate by reaction with ATP to form adenylyl sulfate (APS). In the assimilatory pathway APS is converted to 3'-phosphoadenylyl sulfate (PAPS) and then reduced to sulfite, and sulfite is further reduced to sulfide by the assimilatory sulfite reductase. In the dissimilatory pathway APS is directly reduced to sulfite, and sulfite is further reduced to sulfide by the dissimilatory sulfite reductase. The capacity for oxidation of sulfur is quite widespread among bacteria and archaea, comprising phototrophs and chemolithoautotrophs. The SOX (sulfur-oxidation) system is a well-known sulfur oxidation pathway and is found in both photosynthetic and non-photosynthetic sulfur-oxidizing bacteria. Green sulfur bacteria and purple sulfur bacteria carry out anoxygenic photosynthesis with reduced sulfur compounds such as sulfide and elemental sulfur, as well as thiosulfate (in some species with the SOX system), as the electron donor for photoautotrophic growth. In some chemolithoautotrophic sulfur oxidizers (such as Thiobacillus denitrificans), it has been suggested that dissimilatory sulfur reduction enzymes operate in the reverse direction, forming a sulfur oxidation pathway from sulfite to APS and then to sulfate.

## Modules complete in this genome
Assimilatory sulfate reduction, sulfate => H2S (M00176)
